Purine biosynthesis in Pseudogulbenkiania NH8B

Genome GCF_000283535.1 (Betaproteobacteria); 16 of 20 orthologous groups present.

- PurF, Glutamine phosphoribosylpyrophosphate amidotransferase (COG0034; EC 2.4.2.14): NH8B_RS12760 (WP_014087667.1, 511 aa)
- PurD, Phosphoribosylamine-glycine ligase (COG0151; EC 6.3.4.13): NH8B_RS18790 (WP_014088659.1, 425 aa)
- PurN, Folate-dependent phosphoribosylglycinamide formyltransferase (COG0299; EC 2.1.2.2): NH8B_RS03805 (WP_014086084.1, 211 aa)
- PurU, Formyltetrahydrofolate hydrolase (COG0788; EC 3.5.1.10): NH8B_RS05575 (WP_008955296.1, 287 aa), NH8B_RS06550 (WP_014086570.1, 289 aa), NH8B_RS06705 (WP_014086599.1, 287 aa), NH8B_RS13055 (WP_014087718.1, 284 aa)
- PurL1, Phosphoribosylformylglycinamidine (FGAM) synthase, synthetase domain (COG0046; EC 6.3.5.3): NH8B_RS09320 (WP_014087077.1, 1318 aa)
- PurL2, Phosphoribosylformylglycinamidine (FGAM) synthase, glutamine amidotransferase domain (COG0047; EC 6.3.5.3): NH8B_RS09320 (WP_014087077.1, 1318 aa)
- PurM, Phosphoribosylaminoimidazole (AIR) synthetase (COG0150; EC 6.3.3.1): NH8B_RS03810 (WP_014086085.1, 345 aa)
- PurK, Phosphoribosylaminoimidazole carboxylase (NCAIR synthetase) (COG0026; EC 6.3.4.18): NH8B_RS01130 (WP_014085672.1, 376 aa)
- PurE, Phosphoribosylcarboxyaminoimidazole (NCAIR) mutase (COG0041; EC 5.4.99.18): NH8B_RS01125 (WP_008954768.1, 162 aa)
- PurC, Phosphoribosylaminoimidazole-succinocarboxamide (SAICAR) synthase (COG0152; EC 6.3.2.6): NH8B_RS01135 (WP_008954770.1, 292 aa)
- PurB, Adenylosuccinate lyase (COG0015; EC 4.3.2.2): NH8B_RS12070 (WP_014087561.1, 447 aa), NH8B_RS17115 (WP_014088358.1, 456 aa)
- PurH, Phosphoribosylaminoimidazolecarboxamide formyltransferase (AICAR transformylase) (COG0138; EC 2.1.2.3): NH8B_RS17005 (WP_014088337.1, 1070 aa), NH8B_RS18800 (WP_014088661.1, 525 aa)
- PurA, Adenylosuccinate synthase (COG0104; EC 6.3.4.4): NH8B_RS15270 (WP_008955083.1, 431 aa)
- GuaB, IMP dehydrogenase/GMP reductase (COG0516; EC 1.1.1.205): NH8B_RS15460 (WP_008955051.1, 487 aa)
- GuaA1, GMP synthase, glutamine amidotransferase domain (COG0518; EC 6.3.5.2): NH8B_RS01565 (WP_014085744.1, 238 aa), NH8B_RS04500 (WP_148282936.1, 527 aa), NH8B_RS09000 (WP_014087007.1, 235 aa)
- GuaA2, GMP synthase, PP-ATPase domain/subunit (COG0519; EC 6.3.5.2): NH8B_RS04500 (WP_148282936.1, 527 aa)
Not found in this genome: PurT (COG0027), PurS (COG1828), PurP (COG1759), PurO (COG3363)
